LOC106311189 targets (part 2 of 3)
Brassica oleracea, PlantRegMap

Genes with the motif in their promoter, continued:
LOC106344257, LOC106323135, LOC106302627, LOC106316088, LOC106304957, LOC106319266, LOC106332091, LOC106299070, LOC106296972, LOC106311740, LOC106323911, LOC106300096, LOC106327232, LOC106305620, LOC106322747, LOC106300899, LOC106318250, LOC106337627, LOC106333716, LOC106342836, LOC106340671, LOC106338876, LOC106292328, LOC106295760, LOC106307191,
LOC106341237, LOC106317561, LOC106331319, LOC106311141, LOC106311380, LOC106343709, LOC106297042, LOC106306216, LOC106311342, LOC106324695, LOC106303148, LOC106340758, LOC106314791, LOC106294855, LOC106294941, LOC106299653, LOC106342763, LOC106340962, LOC106303872, LOC106308637, LOC106309656, LOC106315543, LOC106335109, LOC106306449, LOC106315273,
LOC106295305, LOC106303863, LOC106344572, LOC106309312, LOC106311589, LOC106305162, LOC106310558, LOC106330688, LOC106307665, LOC106327762, LOC106311625, LOC106332392, LOC106320639, LOC106335317, LOC106329910, LOC106298372, LOC106326410, LOC106335866, LOC106330711, LOC106328445, LOC106316530, LOC106306121, LOC106325249, LOC106337093, LOC106335164,
LOC106303473, LOC106339050, LOC106333589, LOC106313008, LOC106322678, LOC106316565, LOC106301533, LOC106302606, LOC106341420, LOC106322108, LOC106344997, LOC106303506, LOC106327098, LOC106340059, LOC106309293, LOC106344828, LOC106295743, LOC106299887, LOC106303809, LOC106329325, LOC106328283, LOC106326013, LOC106330590, LOC106344840, LOC106316185,
LOC106328258, LOC106331082, LOC106343052, LOC106343531, LOC106315869, LOC106333822, LOC106320162, LOC106320321, LOC106325572, LOC106302946, LOC106303060, LOC106308701, LOC106314287, LOC106305081, LOC106319875, LOC106340150, LOC106310230, LOC106300106, LOC106335064, LOC106319316, LOC106305654, LOC106331539, LOC106315841, LOC106296602, LOC106340252,
LOC106335875, LOC106305874, LOC106337646, LOC106330125, LOC106292446, LOC106303093, LOC106328086, LOC106302380, LOC106321545, LOC106295224, LOC106293015, LOC106314487, LOC106305443, LOC106322634, LOC106302765, LOC106302521, LOC106323994, LOC106340010, LOC106329039, LOC106341906, LOC106292528, LOC106320975, LOC106328157, LOC106323916, LOC106337508,
LOC106323479, LOC106300063, LOC106316933, LOC106343259, LOC106336462, LOC106310869, LOC106328554, LOC106333084, LOC106316966, LOC106315945, LOC106332209, LOC106297161, LOC106307698, LOC106315736, LOC106313675, LOC106332280, LOC106303423, LOC106313022, LOC106343147, LOC106315220, LOC106330855, LOC106312663, LOC106311723, LOC106344780, LOC106335223,
LOC106320481, LOC106309593, LOC106326152, LOC106292443, LOC106294742, LOC106326990, LOC106309825, LOC106306249, LOC106327951, LOC106330377, LOC106330676, LOC106313887, LOC106300037, LOC106322473, LOC106306279, LOC106335865, LOC106334329, LOC106298373, LOC106323727, LOC106342359, LOC106317998, LOC106294472, LOC106320254, LOC106322785, LOC106344961,
LOC106302509, LOC106324111, LOC106324333, LOC106326969, LOC106334910, LOC106335163, LOC106316398, LOC106325332, LOC106293877, LOC106327328, LOC106333291, LOC106324921, LOC106328927, LOC106318104, LOC106310145, LOC106338353, LOC106341528, LOC106307873, LOC106340382, LOC106302453, LOC106345020, LOC106294401, LOC106293031, LOC106325662, LOC106316259,
LOC106320082, LOC106332576, LOC106301624, LOC106317881, LOC106323074, LOC106304506, LOC106336724, LOC106320483, LOC106324257, LOC106313193, LOC106326542, LOC106310338, LOC106331099, LOC106306504, LOC106298188, LOC106306064, LOC106310168, LOC106307592, LOC106333073, LOC106297218, LOC106341897, LOC106320815, LOC106343961, LOC106317164, LOC106309559,
LOC106333118, LOC106310059, LOC106326250, LOC106300185, LOC106327136, LOC106325927, LOC106302105, LOC106302924, LOC106341884, LOC106308062, LOC106332898, LOC106308282, LOC106321712, LOC106314611, LOC106339120, LOC106338749, LOC106315982, LOC106307925, LOC106293522, LOC106297164, LOC106292235, LOC106315769, LOC106318475, LOC106320179, LOC106299036,
LOC106330896, LOC106312506, LOC106300929, LOC106294447, LOC106293860, LOC106309370, LOC106313405, LOC106307123, LOC106296332, LOC106338597, LOC106331230, LOC106317126, LOC106315379, LOC106330565, LOC106310808, LOC106322133, LOC106318739, LOC106298695, LOC106324506, LOC106340012, LOC106341975, LOC106338230, LOC106307907, LOC106314819, LOC106292554,
LOC106304763, LOC106300259, LOC106300449, LOC106327077, LOC106306339, LOC106324562, LOC106317591, LOC106297514, LOC106319205, LOC106301708, LOC106337717, LOC106330758, LOC106304587, LOC106306953, LOC106342931, LOC106319264, LOC106327673, LOC106303210, LOC106306898, LOC106315872, LOC106307903, LOC106295622, LOC106343602, LOC106300387, LOC106324292,
LOC106341769, LOC106293648, LOC106336808, LOC106297515, LOC106292217, LOC106305930, LOC106320193, LOC106339793, LOC106330862, LOC106299770, LOC106315633, LOC106329714, LOC106292181, LOC106342155, LOC106343995, LOC106308319, LOC106328933, LOC106315029, LOC106337955, LOC106341386, LOC106344150, LOC106303556, LOC106318651, LOC106311992, LOC106317238,
LOC106307189, LOC106314967, LOC106338048, LOC106312374, LOC106313799, LOC106335340, LOC106315542, LOC106317820, LOC106322442, LOC106314226, LOC106302327, LOC106334869, LOC106321563, LOC106333939, LOC106306484, LOC106314970, LOC106312292, LOC106320353, LOC106339231, LOC106344762, LOC106319043, LOC106326254, LOC106341281, LOC106309856, LOC106329870,
LOC106312329, LOC106300208, LOC106302098, LOC106294949, LOC106338407, LOC106319357, LOC106300365, LOC106320372, LOC106342971, LOC106327761, LOC106344967, LOC106318225, LOC106316200, LOC106338755, LOC106329861, LOC106343464, LOC106338089, LOC106308110, LOC106312671, LOC106337587, LOC106292487, LOC106332267, LOC106325317, LOC106321020, LOC106341187,
LOC106300930, LOC106309045, LOC106303492, LOC106312837, LOC106338400, LOC106292462, LOC106311514, LOC106315365, LOC106313239, LOC106323502, LOC106311423, LOC106307253, LOC106333983, LOC106294947, LOC106305958, LOC106331089, LOC106318400, LOC106321736, TRNAP-UGG, LOC106308940, LOC106309239, LOC106313551, LOC106342822, LOC106342412, LOC106337102,
LOC106321433, LOC106344372, LOC106303984, LOC106303739, LOC106317000, LOC106334151, LOC106312550, LOC106334304, LOC106297083, LOC106336806, LOC106297903, LOC106343137, LOC106330593, LOC106297683, LOC106294136, trnI, LOC106318100, LOC106313487, LOC106317575, LOC106336418, LOC106323483, LOC106336976, LOC106302869, LOC106344570, LOC106323259,
LOC106311559, LOC106294678, LOC106333892, LOC106304572, LOC106334536, LOC106292740, LOC106297987, LOC106342720, LOC106315213, LOC106322445, LOC106295056, LOC106317978, LOC106333649, LOC106343733, LOC106307690, LOC106298647, LOC106325136, LOC106322761, LOC106294635, LOC106331431, LOC106311842, LOC106301663, LOC106340665, LOC106344784, LOC106336380,
LOC106324703, LOC106306027, LOC106310261, LOC106297044, LOC106334090, LOC106334987, LOC106335450, LOC106302538, LOC106344266, LOC106309735, LOC106339484, LOC106335046, LOC106316312, LOC106332963, LOC106339919, LOC106337951, LOC106316815, LOC106343405, LOC106322582, LOC106316350, LOC106327538, LOC106302566, LOC106332180, LOC106309614, LOC106305315,
LOC106338943, LOC106339243, LOC106334453, LOC106302932, LOC106292232, LOC106295273, LOC106306955, LOC106338196, LOC106314672, LOC106299811, LOC106293414, LOC106301243, LOC106299696, LOC106318592, LOC106307468, LOC106300460, LOC106299902, LOC106317343, LOC106338758, LOC106309544, LOC106315315, LOC106306997, LOC106308170, LOC106341705, LOC106299493,
LOC106312095, LOC106331058, LOC106319333, LOC106304188, LOC106312657, LOC106297827, LOC106300625, LOC106318062, LOC106327797, LOC106327173, LOC106340454, LOC106307865, LOC106321745, LOC106316272, LOC106319538, LOC106337503, LOC106309142, TRNAT-UGU, LOC106306571, LOC106311642, LOC106327714, LOC106310994, LOC106300150, LOC106322590, LOC106336078,
LOC106326901, LOC106315903, LOC106334460, LOC106300531, LOC106296508, LOC106325556, LOC106316116, LOC106292898, LOC106329860, LOC106301565, LOC106327658, LOC106310538, LOC106331345, LOC106328136, LOC106312534, LOC106293056, LOC106319312, LOC106342329, LOC106292211, LOC106309849, LOC106315577, LOC106296831, LOC106319843, LOC106310925, LOC106339284,
LOC106320728, LOC106293917, LOC106327857, LOC106328704, LOC106311351, LOC106335930, LOC106314768, LOC106344393, LOC106296315, LOC106309814, LOC106331579, LOC106302809, LOC106324773, LOC106305540, LOC106292515, LOC106320956, LOC106342019, LOC106316597, LOC106343515, LOC106323774, LOC106317992, LOC106299506, LOC106295270, LOC106299795, LOC106300217,
LOC106324103, LOC106296070, LOC106330462, LOC106339388, LOC106317223, LOC106338515, LOC106334898, LOC106338193, LOC106301591, LOC106293439, LOC106327618, LOC106324134, LOC106339061, LOC106294317, LOC106298071, LOC106324142, LOC106334579, LOC106300835, LOC106321423, TRNAE-UUC, LOC106302990, LOC106337846, LOC106294927, LOC106307959, LOC106323527,
LOC106309677, LOC106298959, LOC106298527, LOC106294278, LOC106315570, LOC106296463, LOC106335080, LOC106312300, LOC106336036, LOC106307714, LOC106306198, LOC106309995, LOC106315768, LOC106303512, LOC106330191, LOC106292543, LOC106328904, LOC106292510, LOC106298774, LOC106336746, LOC106295071, LOC106298228, LOC106338949, LOC106324933, LOC106328895,
TRNAQ-UUG, LOC106294543, LOC106294536, LOC106338370, LOC106293120, LOC106315136, LOC106326774, LOC106344684, LOC106333942, LOC106322342, LOC106293589, LOC106305700, LOC106298573, LOC106342390, LOC106339936, LOC106305670, LOC106339420, LOC106325364, LOC106328900, LOC106299207, LOC106340063, LOC106292807, LOC106330126, LOC106303727, LOC106294479,
LOC106324836, LOC106308427, LOC106324600, LOC106305011, LOC106316208, LOC106338767, LOC106343848, LOC106306804, LOC106302650, LOC106327645, LOC106338690, LOC106339474, LOC106299797, LOC106300942, LOC106328332, LOC106322896, LOC106301631, LOC106341898, LOC106299863, LOC106306993, LOC106333271, LOC106339664, LOC106309667, LOC106300876, LOC106292878,
LOC106339613, LOC106310018, LOC106295835, LOC106300117, LOC106294966, LOC106317408, LOC106326343, LOC106308932, LOC106314130, LOC106322197, LOC106318289, LOC106335860, LOC106304578, LOC106312423, LOC106327459, LOC106334852, LOC106330732, LOC106298459, LOC106313842, LOC106330733, LOC106336259, LOC106336584, LOC106330991, LOC106292856, LOC106303014,
LOC106299986, LOC106305535, LOC106320863, LOC106345041, LOC106318687, LOC106331717, LOC106293845, LOC106312727, LOC106316978, LOC106334325, LOC106340442, LOC106310634, LOC106322096, LOC106342843, LOC106326839, LOC106335188, LOC106329263, LOC106310782, LOC106293507, TRNAL-CAG, LOC106320311, LOC106338271, LOC106327979, LOC106333182, LOC106336547,
LOC106328390, LOC106324198, LOC106321120, LOC106301239, LOC106315946, LOC106317284, LOC106331791, LOC106337612, LOC106322472, LOC106330209, LOC106302392, LOC106316432, LOC106315764, LOC106324246, LOC106321052, LOC106322203, LOC106342860, LOC106338190, LOC106335351, LOC106343611, LOC106303467, LOC106337492, LOC106296044, LOC106315646, LOC106333213,
LOC106293088, LOC106330990, LOC106302525, LOC106318308, LOC106330557, LOC106344484, LOC106324173, LOC106293659, LOC106317246, LOC106292676, LOC106332048, LOC106295283, LOC106327497, LOC106336410, LOC106302855, LOC106297057, LOC106305624, LOC106334519, LOC106337680, LOC106299415, LOC106318965, LOC106321525, LOC106344767, LOC106332043, LOC106314043,
LOC106296001, LOC106327329, LOC106327663, LOC106311188, LOC106316564, LOC106342648, LOC106337450, LOC106324465, LOC106308371, LOC106323657, LOC106337970, LOC106320310, LOC106296961, LOC106344874, LOC106309237, LOC106310342, LOC106316956, LOC106302431, LOC106331206, LOC106339043, LOC106314588, LOC106307166, LOC106306508, LOC106302727, LOC106334445,
LOC106322526, LOC106335733, LOC106300507, LOC106313120, LOC106304914, LOC106307783, LOC106328097, LOC106337478, LOC106342594, LOC106332752, LOC106344880, LOC106311420, LOC106318575, LOC106341810, LOC106305884, LOC106332915, LOC106304566, LOC106335926, LOC106328758, LOC106324332, LOC106328188, LOC106300709, LOC106299317, LOC106337773, LOC106306191,
LOC106321432, LOC106333964, LOC106303058, LOC106326932, LOC106331674, LOC106307042, LOC106308613, LOC106316424, LOC106328506, LOC106307846, LOC106296985, LOC106336842, LOC106303041, LOC106325691, LOC106300497, LOC106303268, LOC106318035, LOC106334430, LOC106332429, LOC106320578, LOC106344272, LOC106304970, LOC106309311, LOC106330563, LOC106307696,
LOC106315008, LOC106340077, LOC106315756, LOC106296420, LOC106302677, LOC106320560, LOC106292838, LOC106307410, LOC106338385, LOC106302066, LOC106318349, LOC106309655, LOC106307505, LOC106321778, LOC106343202, LOC106321254, LOC106313071, LOC106325582, LOC106329269, LOC106338964, LOC106323776, LOC106302819, LOC106320527, TRNAW-CCA, LOC106329991,
LOC106302772, LOC106333358, LOC106295441, LOC106306213, LOC106325427, LOC106340363, LOC106315345, LOC106304301, LOC106300239, LOC106308640, LOC106300506, LOC106292499, LOC106343707, LOC106298298, LOC106306585, LOC106337678, LOC106332054, LOC106318235, LOC106323425, LOC106295181, LOC106323667, LOC106322060, LOC106295718, LOC106300737, LOC106292573,
LOC106332146, LOC106296901, LOC106302784, LOC106344427, LOC106316146, LOC106340655, LOC106324745, LOC106338283, LOC106318333, LOC106338439, LOC106306004, LOC106296122, LOC106339297, LOC106295940, LOC106316205, LOC106300585, LOC106334811, LOC106331850, LOC106304961, LOC106318714, LOC106325286, LOC106306720, LOC106341934, LOC106339281, LOC106344497,
LOC106337942, LOC106301595, LOC106292409, LOC106334655, LOC106293829, LOC106322635, LOC106318681, LOC106315795, TRNAV-UAC, LOC106310481, LOC106323232, LOC106292200, LOC106315614, LOC106316180, LOC106327229, LOC106320214, LOC106303733, LOC106318676, LOC106306854, LOC106303457, LOC106319258, LOC106310355, LOC106336610, LOC106310047, LOC106324021,
LOC106294237, LOC106293274, LOC106326975, LOC106311806, LOC106331214, LOC106329924, LOC106330360, LOC106328460, LOC106295387, LOC106340843, LOC106306981, LOC106323939, LOC106295382, LOC106324766, LOC106311164, LOC106329715, LOC106308698, LOC106343424, LOC106338750, LOC106323324, LOC106297788, LOC106330974, LOC106307344, LOC106318362, LOC106343679,
LOC106306697, LOC106299872, LOC106312873, LOC106338686, LOC106298271, LOC106297340, LOC106309589, LOC106317151, LOC106293840, LOC106303898, LOC106319017, LOC106317125, LOC106344994, LOC106326538, LOC106326244, LOC106295433, LOC106295688, LOC106337822, LOC106332602, LOC106319219, LOC106310571, LOC106341255, LOC106338996, TRNAS-GCU, LOC106342154,
LOC106304060, LOC106298118, LOC106295470, LOC106327169, LOC106300254, LOC106335629, LOC106338791, LOC106308790, rrn5, LOC106343485, LOC106342736, LOC106314875, LOC106317925, LOC106311587, LOC106339598, LOC106294833, LOC106298565, LOC106293411, LOC106320623, LOC106327084, LOC106319619, LOC106324001, LOC106295725, LOC106344248, LOC106340111,
LOC106309988, LOC106309150, LOC106309654, LOC106319298, LOC106338695, LOC106304186, LOC106295072, LOC106333252, LOC106312301, LOC106343519, LOC106338117, LOC106342288, LOC106338632, LOC106342595, LOC106311994, LOC106318300, LOC106310939, LOC106312278, LOC106305717, LOC106292492, LOC106318648, LOC106336862, LOC106298996, LOC106304692, LOC106335644,
LOC106295880, LOC106323912, LOC106303510, LOC106334846, LOC106293409, LOC106326976, LOC106327952, LOC106316574, LOC106335486, LOC106307523, LOC106314168, LOC106329752, LOC106342528, LOC106294074, LOC106319323, LOC106339954, LOC106315649, LOC106324646, LOC106334459, LOC106315238, LOC106333809, LOC106302055, LOC106294857, LOC106294763, LOC106300453,
LOC106292190, LOC106312927, LOC106292339, LOC106342884, LOC106293755, LOC106336461, LOC106337287, LOC106297792, LOC106296714, LOC106292306, LOC106337790, LOC106295853, LOC106329365, LOC106308726, LOC106298085, LOC106339093, LOC106307256, LOC106329391, LOC106335569, LOC106321272, LOC106341477, LOC106296286, LOC106319346, LOC106311017, LOC106343864,
LOC106344671, LOC106306888, LOC106335834, LOC106306541, LOC106342888, LOC106307993, LOC106302083, LOC106330734, LOC106331547, LOC106306870, LOC106335284, LOC106316161, LOC106321303, LOC106324742, LOC106341296, LOC106301474, LOC106325309, LOC106293952, LOC106343475, LOC106308819, LOC106335007, LOC106304839, LOC106297738, LOC106339381, LOC106329815,
LOC106334895, LOC106343588, LOC106315405, LOC106341960, LOC106307432, LOC106322447, LOC106311843, LOC106306307, LOC106333279, LOC106324237, LOC106310063, LOC106338374, LOC106342319, LOC106309377, LOC106321840, LOC106315809, LOC106330981, LOC106335775, LOC106311715, LOC106295197, LOC106323461, LOC106293158, LOC106292323, LOC106302991, LOC106300080,
LOC106297583, LOC106320386, LOC106327526, LOC106338729, LOC106329735, LOC106344654, LOC106331621, LOC106335044, LOC106320700, LOC106303133, LOC106324050, LOC106319968, LOC106318231, LOC106302367, LOC106337807, LOC106311654, LOC106292596, LOC106301894, LOC106299166, LOC106343849, LOC106327524, LOC106331237, LOC106331477, LOC106311629, LOC106330650,
LOC106295679, LOC106343078, LOC106337445, LOC106333434, LOC106307290, LOC106301251, LOC106339097, LOC106305263, LOC106298725, LOC106333940, LOC106314637, LOC106317321, LOC106303288, LOC106301961, LOC106343769, LOC106300749, LOC106330484, LOC106297254, LOC106326763, LOC106320385, LOC106331693, LOC106340773, LOC106343719, LOC106313033, LOC106323029,
LOC106340050, LOC106320147, LOC106314357, LOC106320001, LOC106323094, LOC106340295, LOC106310074, LOC106330119, LOC106321144, LOC106332026, LOC106321809, LOC106298178, LOC106320844, LOC106295830, LOC106314172, LOC106293590, LOC106308083, LOC106337884, LOC106342295, LOC106333180, LOC106312263, LOC106329337, LOC106330203, LOC106303866, LOC106339976,
LOC106343518, LOC106302274, LOC106338733, LOC106296881, LOC106320174, LOC106335883, LOC106311477, LOC106295113, LOC106301356, LOC106320228, LOC106312947, LOC106298291, LOC106337634, LOC106315086, LOC106292630, LOC106293864, LOC106312484, LOC106301840, LOC106330542, LOC106333454, LOC106313449, LOC106299905, LOC106296588, LOC106343553, LOC106336791,
LOC106343642, LOC106338413, LOC106319300, LOC106318567, LOC106317499, LOC106321220, LOC106337391, LOC106292819, LOC106331142, LOC106302460, LOC106320572, LOC106308517, LOC106322862, LOC106343760, LOC106320242, LOC106330618, LOC106299917, LOC106298665, LOC106294375, LOC106317990, LOC106319513, LOC106330048, LOC106342697, LOC106307525, LOC106324640,
LOC106325222, LOC106307463, LOC106300695, LOC106318313, LOC106295699, LOC106344382, LOC106320273, LOC106301909, LOC106323975, LOC106344543, LOC106338616, LOC106327438, LOC106344662, LOC106314868, LOC106334303, LOC106296522, LOC106330960, TRNAA-AGC, LOC106308619, LOC106332403, LOC106340001, LOC106334752, orf116, LOC106321234, LOC106308121,
LOC106305894, LOC106327676, LOC106305739, LOC106320422, LOC106337638, LOC106319542, LOC106320987, LOC106333903, LOC106311696, LOC106321958, LOC106320716, LOC106304793, LOC106297991, LOC106327095, LOC106296202, LOC106336606, TRNAA-CGC, LOC106318757, LOC106336207, LOC106323441, LOC106342715, LOC106293256, LOC106344196, LOC106344031, LOC106308256,
LOC106307286, LOC106298274, LOC106327197, LOC106340298, LOC106343765, LOC106326489, LOC106334053, LOC106303297, LOC106303912, LOC106344323, LOC106338777, LOC106312037, LOC106343061, LOC106327105, LOC106341899, LOC106319707, LOC106330062, LOC106299318, LOC106319764, LOC106307751, LOC106314108, LOC106337167, LOC106317310, LOC106303069, TRNAD-GUC,
LOC106326578, LOC106334024, LOC106339468, LOC106307282, LOC106338884, LOC106317572, LOC106328242, LOC106325054, LOC106295417, LOC106335301, LOC106330262, LOC106294100, LOC106317143, LOC106332107, LOC106306108, LOC106331208, LOC106340551, LOC106295754, LOC106298026, LOC106321393, LOC106334691, LOC106330455, LOC106299395, LOC106316631, LOC106340970,
LOC106294664, LOC106293043, LOC106343837, LOC106322685, LOC106339586, LOC106316735, LOC106296601, LOC106328321, LOC106300241, LOC106319618, LOC106312942, LOC106297974, LOC106335499, LOC106308320, LOC106335936, LOC106319861, LOC106315211, LOC106317054, TRNAY-GUA, LOC106328909, LOC106314570, LOC106314142, LOC106300016, LOC106309307, LOC106333204,
LOC106302084, LOC106302743, LOC106304705, LOC106329427, LOC106331259, LOC106317724, LOC106342616, LOC106305626, LOC106323688, LOC106319311, LOC106296820, LOC106315021, TRNAQ-CUG, LOC106307347, LOC106338644, LOC106342463, LOC106335608, LOC106332005, LOC106319433, LOC106292846, LOC106308424, LOC106302646, LOC106312746, LOC106335403, LOC106326148,
LOC106329787, LOC106301430, LOC106328544, LOC106303398, LOC106297547, LOC106318722, LOC106319342, LOC106311769, LOC106337375, LOC106310071, LOC106343128, LOC106309383, LOC106342238, LOC106329686, LOC106307732, LOC106294352, LOC106309644, LOC106340761, LOC106306013, LOC106321368, LOC106303609, LOC106317818, LOC106326283, LOC106338820, LOC106343725,
LOC106329690, LOC106318295, LOC106329473, LOC106338670, LOC106294327, LOC106317633, LOC106339465, LOC106312825, LOC106297998, LOC106326149, LOC106308824, LOC106315881, LOC106316723, LOC106315918, LOC106342323, LOC106297730, LOC106335199, LOC106306588, LOC106325456, LOC106296020, LOC106332513, LOC106341763, LOC106327963, LOC106317926, LOC106310086,
LOC106319781, LOC106336122, LOC106295029, LOC106315574, LOC106320423, LOC106296077, LOC106298616, LOC106335365, LOC106303362, LOC106312394, LOC106292473, LOC106309491, LOC106344139, LOC106299013, LOC106324534, LOC106341245, LOC106297854, LOC106306310, LOC106328296, LOC106312476, LOC106339690, LOC106294104, LOC106301012, LOC106326263, LOC106304148
